3-deoxy-D-manno-octulosonate biosynthesis in Photorhabdus aegyptia

Class: Carbohydrate biosynthesis. Proteins placed by automatic annotation (unreviewed entries).

Sub-pathway: 3-deoxy-D-manno-octulosonate from D-ribulose 5-phosphate
Step 2 of 3: 3-deoxy-8-phosphooctulonate synthase (EC 2.5.1.55). Genes: kdsA (BA1DRAFT_02177, A0A022PID9)
  D-arabinose 5-phosphate + phosphoenolpyruvate + H2O = 3-deoxy-alpha-D-manno-2-octulosonate-8-phosphate + phosphate [RHEA:14053]
Step 3 of 3: 3-deoxy-manno-octulosonate-8-phosphatase (EC 3.1.3.45). Genes: BA1DRAFT_00618 (A0A022PP83)
  3-deoxy-alpha-D-manno-2-octulosonate-8-phosphate + H2O = 3-deoxy-alpha-D-manno-oct-2-ulosonate + phosphate [RHEA:11500]
